Pyrimidine salvage in Methanosarcina acetivorans C2A

Genome GCF_000007345.1 (Euryarchaeota); 3 of 11 orthologous groups present.

- SsnA, Cytosine deaminase (COG0402; EC 3.5.4.1): MA_RS06625 (WP_048065074.1, 432 aa), MA_RS21370 (WP_011023987.1, 369 aa)
- DeoA, Thymidine phosphorylase (COG0213; EC 2.4.2.4): MA_RS16920 (WP_011023176.1, 506 aa)
- NrdA, Ribonucleotide reductase alpha subunit (COG0209; EC 1.17.4.1): MA_RS08635 (WP_226990800.1, 555 aa)
Not found in this genome: Cdd (COG0295), Upp (COG0035), PyrR (COG2065), Udk (COG0572), NrdB (COG0208), Tdk (COG1435), Udp (COG2820), URH1 (COG1957)
